External stimuli response > damage > elicitor peptide precursor (proPEP)
Lupinus albus, MapMan bin assignment (PLAZA 5.0)

Identifier: 26.8.1
Parent bin: External stimuli response > damage

Genes assigned to this bin (5):
- Lalb_Chr02g0141691
- Lalb_Chr12g0203551
- Lalb_Chr19g0129861
- Lalb_Chr11g0068051
- Lalb_Chr07g0184821
